Organism: Photobacterium ganghwense. Proteins placed by automatic annotation (unreviewed entries).

Other members. Genes: lspA (ABT57_17125, A0A0J1H7E5)

Pathway: lipoprotein biosynthesis (signal peptide cleavage) (protein modification) in Photobacterium ganghwense.
